L-phenylalanine biosynthesis in Phytohabitans rumicis

Class: Amino-acid biosynthesis. Proteins placed by automatic annotation (unreviewed entries).

Sub-pathway: phenylpyruvate from prephenate
Step 1 of 1: prephenate dehydratase (EC 4.2.1.51). Genes: pheA (Prum_043090, A0A6V8L9G1), pheA (Prum_101450, A0A6V8LGX2)
  prephenate + H(+) = 3-phenylpyruvate + CO2 + H2O [RHEA:21648]
